Organism: Cytospora chrysosperma. Proteins placed by automatic annotation (unreviewed entries).

Other members. Genes: VSDG_06249 (A0A423VSC5)

Pathway: iron-sulfur cluster biosynthesis (cofactor biosynthesis) in Cytospora chrysosperma.
